EMBL GEMs Clostridium novyi NT: Tyrosine, Tryptophan, and Phenylalanine Metabolism
Organism: Clostridium novyi NT
14 reactions and 17 genes.
The model file names no subsystems; reactions are grouped by the subsystem or pathway that their identifiers have in BiGG, VMH, KEGG or MetaCyc, so a group may be only a fragment of its pathway.

reaction | equation | compartment | EC | gene rule | PMID
DDPA: 3-deoxy-D-arabino-heptulosonate 7-phosphate synthetase | D-Erythrose 4-phosphate + H2O + Phosphoenolpyruvate → 2-Dehydro-3-deoxy-D-arabino-heptonate 7-phosphate + Phosphate | cytosol | 2.5.1.54 | aroF [WP_011723072_1] | -
DHQS: 3-dehydroquinate synthase | 2-Dehydro-3-deoxy-D-arabino-heptonate 7-phosphate → 3-Dehydroquinate + Phosphate | cytosol | 4.2.3.4 | aroB [WP_011723070_1] | -
DHQTi: 3-dehydroquinate dehydratase, irreversible | 3-Dehydroquinate → 3-Dehydroshikimate + H2O | cytosol | 4.2.1.10 | aroD [WP_011721407_1] | -
SHK3Dr: Shikimate dehydrogenase | 3-Dehydroshikimate + H+ + NADPH ⇌ NADP+ + Shikimate | cytosol | 1.1.1.282 | aroE [WP_011723066_1] | -
SHKK: Shikimate kinase | ATP + Shikimate → ADP + H+ + Shikimate 5-phosphate | cytosol | 2.7.1.71 | NT01CX_RS10715 [WP_011723065_1] | -
PSCVT: 3-phosphoshikimate 1-carboxyvinyltransferase | Phosphoenolpyruvate + Shikimate 5-phosphate ⇌ 5-O-(1-Carboxyvinyl)-3-phosphoshikimate + Phosphate | cytosol | 2.5.1.19 | aroA [WP_011723069_1] | -
CHORS: Chorismate synthase | 5-O-(1-Carboxyvinyl)-3-phosphoshikimate → Chorismate + Phosphate | cytosol | 4.2.3.5 | aroC [WP_011723068_1] | -
CHORM: Chorismate mutase | Chorismate → Prephenate | cytosol | 5.4.99.5 | NT01CX_RS04010 [WP_011721767_1] or NT01CX_RS10725 [WP_011723067_1] or aroF [WP_011723072_1] | -
PPND: Prephenate dehydrogenase | NAD+ + Prephenate → 3-(4-Hydroxyphenyl)pyruvate + CO2 + NADH | cytosol | 1.3.1.12 | NT01CX_RS10745 [WP_011723071_1] | -
TYRTA: Tyrosine transaminase | 2-Oxoglutarate + L-Tyrosine ⇌ 3-(4-Hydroxyphenyl)pyruvate + L-Glutamate | cytosol | 2.6.1.1, 2.6.1.5, 2.6.1.57 | hisC [WP_011721167_1] or NT01CX_RS02915 [WP_011721546_1] or pdxR [WP_011721894_1] or NT01CX_RS09070 [WP_011722767_1] | -
PHETA1: Phenylalanine transaminase | 2-Oxoglutarate + L-Phenylalanine ⇌ L-Glutamate + Phenylpyruvate | cytosol | 2.6.1.9 | hisC [WP_011721167_1] or NT01CX_RS02915 [WP_011721546_1] or pdxR [WP_011721894_1] or NT01CX_RS05725 [WP_011722105_1] or NT01CX_RS09070 [WP_011722767_1] | -
PPNDH: Prephenate dehydratase | H+ + Prephenate → CO2 + H2O + Phenylpyruvate | cytosol | 4.2.1.91 | NT01CX_RS10725 [WP_011723067_1] | -
TRPAS2: Tryptophanase (L-tryptophan) | H2O + L-Tryptophan ⇌ Indole + Ammonium + Pyruvate | cytosol | 4.1.99.1 | NT01CX_RS05915 [WP_011722144_1] | -
TRPS2: Tryptophan synthase (indole) | Indole + L-Serine → H2O + L-Tryptophan | cytosol | 4.2.1.20 | trpB [WP_011721433_1] | -

Genes: NT01CX_RS04010, NT01CX_RS10725, aroF, aroC, aroB, aroD, hisC, NT01CX_RS02915, pdxR, NT01CX_RS05725, NT01CX_RS09070, NT01CX_RS10745, aroA, aroE, NT01CX_RS10715, NT01CX_RS05915, trpB